Regulon: PK14700.1 targets (part 2 of 6)
Species: Cannabis sativa
Database: PlantRegMap
Method: promoter scan with the factor's binding motif, no further support

Genes with the motif in their promoter, continued:
PK27070.1_610, PK02029.1, PK19857.1_2, PK07086.1_5, PK03657.1_5, PK07394.1, PK11984.2, PK21112.1, PK03744.4_2, PK02291.1, PK09669.1_3, PK23194.1, PK06637.1_3, PK17973.1_3, PK29662.1_2, PK14163.1, PK02340.1, PK27908.1, PK00873.1, PK08764.1, PK28339.1, PK26359.1_3, PK11369.1_3, PK12176.1, PK10361.1,
PK05410.1, PK09860.1_2, PK27070.1_537, PK27070.1_621, PK22644.1_3, PK03044.1_2, PK22573.1_2, PK19663.1, PK00014.1, PK01297.1_2, PK01998.1_2, PK20415.1_2, PK20721.1, PK20512.1_2, PK03515.1, PK09860.1_3, PK12530.1_2, PK25834.1_39, PK11501.1, PK03837.3_2, PK16356.1, PK01907.1, PK24039.1, PK27070.1_452, PK27070.1_574,
PK11262.1, PK09340.1, PK18800.1, PK04452.1, PK05966.1_2, PK04629.1, PK28423.1, PK10152.1_2, PK18198.1, PK08549.1_3, PK20282.1_2, PK18760.1_2, PK20666.2, PK04003.1, PK06953.1, PK05908.1, PK01623.3_2, PK13577.1_4, PK02987.4_63, PK13336.1, PK08948.1_2, PK18532.1, PK06972.1, PK10496.1, PK02460.1,
PK21712.1_5, PK12107.1_2, PK14951.1, PK20720.4, PK09575.1_2, PK10703.2, PK10784.2_2, PK11185.1, PK06482.1_5, PK24282.1_4, PK00079.2, PK28001.1_2, PK06321.1, PK11146.1_2, PK27070.1_616, PK02697.1_5, PK16646.1_2, PK11139.1_2, PK00966.2_3, PK02498.1, PK07680.1_2, PK11281.2, PK29756.1, PK01565.1, PK07531.1_2,
PK25088.1, PK25932.1, PK24961.1_4, PK11287.1, PK11315.1, PK19081.1_3, PK05623.1, PK25556.1, PK09909.1, PK26339.1, PK22068.1_5, PK27070.1_267, PK27753.1, PK14834.1, PK06042.1, PK01679.1_2, PK13522.2, PK03826.1_2, PK18444.1, PK12053.1, PK01752.3_3, PK05941.1, PK04572.1, PK09370.1, PK06964.1_2,
PK28607.1, PK26238.1, PK15918.1, PK05385.1, PK09213.1_3, PK22508.1_2, PK00472.1_2, PK22112.1_2, PK16572.1_3, PK03305.1_2, PK18042.1_2, PK10798.1_2, PK16250.1, PK09928.1, PK09519.1, PK17428.1_4, PK08672.1_3, PK22254.1, PK00447.1, PK02965.1_2, PK17753.1, PK27070.1_421, PK25274.1_2, PK27070.1_201, PK09902.1,
PK03906.1, PK06726.1_2, PK28797.1, PK21676.1, PK12181.1_2, PK14043.1_2, PK29719.1_4, PK21959.1_2, PK02765.2, PK14679.1, PK09202.1_5, PK17001.1, PK12763.1, PK17788.1, PK27070.1_597, PK13646.1_4, PK22955.1, PK20271.1_3, PK01673.3_3, PK25828.1_2, PK27727.1, PK08444.1_2, PK28287.1, PK05011.1, PK11412.1_2,
PK03887.1_2, PK28962.1, PK26617.1, PK19924.1, PK09372.1, PK15772.1, PK27070.1_170, PK19233.1, PK19613.1, PK08735.1_2, PK25556.1_2, PK24531.1, PK07381.3, PK13245.1_2, PK14445.1, PK20020.1_4, PK25383.1, PK06681.1_3, PK19869.1_4, PK29675.1, PK04684.1, PK02375.1_5, PK11027.1_2, PK12168.1, PK09189.6,
PK02677.1_50, PK13439.1_2, PK09985.1, PK19501.1_3, PK23598.1, PK18810.1, PK16710.1_2, PK03286.1, PK13350.2_4, PK20408.2, PK10294.1_2, PK05974.1_4, PK21767.1, PK10071.1_2, PK02809.1, PK13094.1_2, PK07102.1, PK04111.1, PK04631.1_2, PK25406.1, PK23299.1_16, PK11657.1, PK11692.1, PK05280.1, PK21940.1,
PK12857.1_3, PK27070.1_230, PK17992.1, PK12188.1, PK06726.1_4, PK27136.1_7, PK16655.1_3, PK00641.1, PK21055.1_2, PK17707.1_62, PK10746.2, PK11105.1_3, PK00605.1, PK04849.1, PK27070.1_39, PK10620.5_2, PK29246.1, PK01560.1_8, PK08673.1, PK06400.1, PK07646.1_2, PK09680.1, PK27070.1_340, PK04941.1_2, PK11578.1,
PK27070.1_163, PK05118.1_2, PK09970.1, PK26000.2, PK00664.1, PK06614.4_92, PK19441.1_3, PK25358.1, PK04989.2, PK03207.3, PK14752.1_2, PK27954.1_2, PK09997.1_3, PK11695.1, PK20811.1, PK27921.1, PK21846.1, PK03433.2_5, PK09505.1_2, PK04751.2, PK17286.1, PK11746.1_2, PK04287.1_3, PK10744.1_2, PK03317.1_6,
PK04865.1, PK01631.1_3, PK05691.1, PK26014.1_2, PK14497.2, PK29004.1_2, PK00260.1_34, PK07568.1, PK09388.1_3, PK19068.2, PK09065.1_2, PK10586.1, PK14514.1, PK13103.1, PK15763.1, PK12350.3, PK01245.1, PK23096.1, PK11243.1_2, PK21538.2_2, PK17707.2_18, PK27589.1_4, PK10971.1, PK13313.1_5, PK05303.1_3,
PK14082.1, PK03643.1, PK26617.1_3, PK10135.1_3, PK02530.1_2, PK14915.1, PK08091.1, PK21493.1_2, PK06599.1, PK13760.1_2, PK17707.1_63, PK04158.1, PK17708.1_3, PK06523.1_2, PK24979.1_3, PK02069.1_4, PK02867.3, PK21698.1_5, PK23456.1_6, PK07832.3_3, PK28222.1_2, PK03696.2_2, PK16250.3_6, PK25884.1, PK13026.1,
PK27070.1_209, PK11000.1_2, PK27219.1, PK11300.1_2, PK17866.2_4, PK26109.1_8, PK12027.1_3, PK08142.1, PK16299.1_157, PK25737.1_2, PK05572.6, PK27070.1_337, PK11456.1_3, PK24928.1_2, PK10686.1, PK18612.1_3, PK22782.2, PK16702.3_2, PK20504.2, PK20253.1, PK13850.1_2, PK16201.1_5, PK23508.1, PK10102.1_3, PK00941.1,
PK06549.1, PK16035.1, PK09855.1_3, PK01437.1, PK16772.12_2, PK24830.1, PK10315.1, PK15055.1_2, PK22627.1, PK28350.1, PK08729.1, PK01781.2, PK07488.1, PK14273.1, PK01380.1, PK04533.1_3, PK00587.1_4, PK02110.3_2, PK28536.1_3, PK08125.1, PK24382.1_2, PK09543.1, PK21522.1, PK10799.1, PK26552.1_3,
PK13242.1, PK24515.1, PK15581.1_3, PK27196.1_3, PK24245.1, PK01524.4, PK15980.1_2, PK17042.1_4, PK02345.1, PK00932.1_2, PK09326.3_3, PK10050.1_7, PK08180.1, PK16448.2_3, PK07830.1_3, PK11887.1, PK27891.1_2, PK22336.1, PK18390.1, PK29158.1_5, PK10052.2_4, PK02932.1_12, PK02640.5, PK17007.1_2, PK03010.1_2,
PK29539.1, PK06998.3, PK03979.1, PK24970.1_2, PK10988.1, PK05122.1, PK11727.1, PK02113.1, PK26105.1, PK12702.1_2, PK15582.2_3, PK14216.1, PK00904.1_2, PK06614.4_224, PK29673.1, PK14756.2_6, PK22591.1_2, PK12845.1_3, PK01958.3, PK11018.1_11, PK17437.1, PK10901.1_2, PK19839.1_2, PK16356.2_2, PK20862.1,
PK16778.1_2, PK01438.1_3, PK00281.1_3, PK25360.2, PK10738.1, PK23073.1, PK03104.1_2, PK27517.1, PK13205.1_2, PK23361.1, PK19016.1, PK27106.1_9, PK20800.1, PK27070.1_113, PK12059.2, PK06282.1, PK12123.3, PK24219.1_2, PK23602.1_3, PK26652.1, PK29188.1, PK01830.1_2, PK18265.1_2, PK01023.14_85, PK09649.1_2,
PK08252.1_4, PK02684.2, PK02354.1, PK23886.1_3, PK03550.1_2, PK04714.1, PK25478.1, PK21934.1, PK17541.1, PK01673.1_3, PK12233.1, PK04847.1, PK18415.1_3, PK29070.1, PK00147.1, PK11999.1, PK27118.1_6, PK12789.1, PK22458.2_5, PK04989.1, PK01696.1_2, PK22818.1_2, PK16994.1, PK00402.2, PK07258.1,
PK00211.2_2, PK26964.1_3, PK20629.1_2, PK17708.1_2, PK18836.1, PK15803.1, PK09932.1, PK10103.2_3, PK01560.2_5, PK11950.1, PK28880.1, PK17322.1_2, PK03609.3_3, PK25309.1_2, PK27070.1_117, PK25518.2, PK23259.2_2, PK04061.2_2, PK20875.1, PK05326.1_4, PK10937.1, PK22265.1, PK21685.1_2, PK01295.2, PK08422.1_2,
PK14792.1, PK22744.1, PK18276.1, PK19193.1, PK04413.1, PK12896.1, PK26794.1, PK10073.8, PK16365.1, PK26715.1_3, PK01073.1, PK25606.1, PK21292.1_3, PK20161.1, PK05648.1, PK01239.1_3, PK06784.1_5, PK13263.1_3, PK02987.2_55, PK06773.1, PK04514.1, PK06179.2, PK26766.1, PK27568.1, PK11556.1,
PK24630.1_3, PK23110.1_2, PK22042.1, PK25846.1_4, PK21316.1, PK08489.1_7, PK24331.1, PK02664.2_2, PK02677.2_170, PK20597.1_2, PK19527.3, PK09285.1_2, PK29245.1_2, PK15220.1_2, PK01642.1_3, PK29118.1_2, PK05869.1, PK23234.1, PK20724.1, PK08746.1_2, PK09326.2, PK25455.1_2, PK14581.2, PK04708.1, PK15975.1_3,
PK00103.2_2, PK01198.2, PK18282.1_2, PK20159.1, PK24237.1_2, PK17160.1, PK22323.1_2, PK24191.1, PK06898.1_2, PK22930.1_2, PK10587.1_3, PK02573.1, PK06310.1, PK27070.1_630, PK05103.1, PK14400.1, PK09831.1, PK01556.3_10, PK28000.1_4, PK00153.1, PK24128.1_2, PK10314.1, PK01030.2, PK11018.1_53, PK14281.1,
PK02677.1_199, PK00372.1, PK23113.1_2, PK06717.1, PK16183.1_3, PK05461.1_2, PK22629.1, PK13020.2, PK20548.1, PK20338.1, PK21709.1, PK22812.1_2, PK08751.1, PK27491.1_4, PK24691.1, PK10533.2_4, PK22236.1, PK24154.1, PK11329.1, PK05626.2, PK06402.1, PK08081.1_3, PK05815.1, PK00772.2_2, PK25386.1_2,
PK02677.2_86, PK15908.1_3, PK04256.2_2, PK16897.9, PK12347.2, PK02574.1_5, PK01581.1_3, PK03916.1, PK03144.2, PK20541.1_2, PK20812.1_2, PK27070.1_546, PK18414.1, PK11739.1, PK22283.1_2, PK12535.1_2, PK17727.1_2, PK11646.1_2, PK29601.1_4, PK14245.1, PK11979.1, PK24604.1, PK04950.2, PK10548.1_3, PK11400.1_2,
PK05652.3_3, PK01560.2, PK16455.2, PK05528.2, PK25066.1, PK01594.1_2, PK04734.2, PK07866.1_3, PK12306.1, PK22925.1_3, PK02413.1_3, PK04088.3_2, PK11662.1, PK06386.1_3, PK27070.1_94, PK27070.1_237, PK15473.1, PK20979.1, PK27070.1_519, PK28061.1, PK03724.1, PK10862.2, PK17075.1_3, PK13678.1, PK21038.1,
PK02348.1, PK19733.1, PK02987.2_248, PK19441.1_2, PK09474.1, PK07758.1_3, PK03837.2_2, PK06112.1, PK16726.1_3, PK25184.2, PK00104.2_2, PK02125.3, PK09607.1, PK27070.1_98, PK09001.2_4, PK00749.2, PK17800.1, PK04655.1, PK27070.1_451, PK21459.1_2, PK04795.1, PK07924.1_2, PK29647.1_5, PK19402.1_4, PK02765.2_2,
PK13254.1_4, PK16877.1, PK05022.1, PK12845.1_6, PK03916.1_3, PK27070.1_279, PK02701.1, PK19475.2, PK12707.3_2, PK03428.2_3, PK02987.4_2, PK27070.1_101, PK09526.2, PK12431.1, PK21475.1_2, PK28768.1, PK19423.1_2, PK20925.1_3, PK01879.2, PK07353.2_2, PK14233.3, PK10287.3_2, PK00316.1, PK22422.1, PK16294.1,
PK04109.1, PK23947.2_4, PK06549.3, PK06970.1_4, PK15202.1, PK19866.1, PK28412.1_4, PK27070.1_490, PK17861.2, PK02165.2, PK09001.1_6, PK16196.1_4, PK29793.1, PK08635.1_3, PK09379.2_2, PK11378.1, PK18188.1_2, PK06004.1, PK07453.2_2, PK13930.1, PK16421.12_6, PK28481.1_3, PK00693.1, PK26717.1_2, PK21780.1,
PK15251.1_2, PK14180.1, PK02366.2_3, PK18969.1, PK14576.1, PK01323.1_2, PK11714.1, PK04005.1_2, PK05121.2, PK25584.1_3, PK20290.1, PK18168.2, PK09423.1, PK08671.3, PK21425.1, PK08455.1, PK27937.1, PK02366.4_2, PK14290.1_3, PK07299.1, PK12551.1, PK26742.1_3, PK22727.1_2, PK05003.4, PK02775.1,
PK24776.1_2, PK14865.1, PK01692.1, PK14033.1_2, PK12495.1_4, PK27070.1_54, PK25709.1, PK17258.1, PK00463.1_2, PK11112.1, PK01896.1_2, PK05003.2_3, PK08820.1_3, PK15978.2_2, PK26871.2, PK01149.1_2, PK12662.1_2, PK23676.1_3, PK16086.1_2, PK26888.1_2, PK13059.1_2, PK16309.1, PK16897.3_3, PK15917.1, PK13199.1,
PK26541.1, PK05358.1_2, PK11130.2, PK10768.1, PK07883.1_4, PK04759.2_3, PK17188.1_3, PK28455.1, PK18157.1, PK12840.1, PK03744.3_3, PK15017.5_2, PK29284.1_3, PK21920.1_2, PK07497.2, PK10043.2_2, PK15102.1, PK03600.1_2, PK18552.1, PK09021.1_2, PK05813.2, PK26908.1_4, PK12515.2, PK02990.2, PK11649.1,
PK18800.1_3, PK04127.1, PK29616.1, PK03387.1, PK17779.1, PK14001.1, PK13306.1, PK16435.1_3, PK07704.1_2, PK13629.5, PK20818.1_2, PK07976.2_3, PK20173.5_5, PK19989.1, PK22256.1, PK28161.1, PK25673.2_2, PK04724.1_2, PK12671.1_2, PK19858.1, PK14747.1_2, PK16421.12_3, PK12771.1_2, PK04256.1_2, PK20835.1_2,
PK13560.4, PK08671.1, PK27050.1_2, PK09369.1, PK14561.1_3, PK26639.1_2, PK13180.1, PK17052.1, PK15613.1, PK18507.1_2, PK06970.1_2, PK18410.1_2, PK14488.2, PK10087.1_4, PK09829.1, PK08291.1, PK20755.1, PK00659.2, PK24759.1, PK12513.2, PK09650.1_3, PK03940.1_4, PK05513.1_2, PK06172.2, PK27070.1_596,
PK09793.1_2, PK25893.1, PK06667.1, PK26554.1_3, PK05994.1, PK15369.1, PK12572.2, PK27931.1, PK15886.2_2, PK23220.1, PK24831.1_4, PK14195.1_5, PK23709.1, PK27263.1, PK29331.1, PK00753.1_2, PK16860.1, PK00262.1, PK24252.1_2, PK12231.1, PK24361.1_2, PK09586.1_3, PK07770.1_2, PK27070.1_207, PK20521.1,
PK13764.1_2, PK17266.1_3, PK20063.2, PK03151.1, PK07681.1, PK01859.2, PK12608.1_2, PK07457.2, PK17260.2_2, PK08552.1, PK17645.1, PK13136.14, PK11516.1, PK10683.2, PK27917.1, PK04982.2_2, PK20555.1_4, PK26371.1_3, PK05537.1, PK03977.1, PK08700.1, PK16175.1_3, PK10052.2, PK15165.1_4, PK01849.1,
PK02311.5, PK29622.1, PK27850.1, PK00159.1_3, PK01430.1_4, PK27070.1_465, PK24350.2, PK29408.1, PK19585.1, PK27070.1_445, PK04175.1, PK06845.1_2, PK11095.1_3, PK16512.2_2, PK01681.2_3, PK15635.1, PK06578.1, PK02514.1_3, PK27070.1_167, PK11444.1_6, PK05885.1_4, PK20582.1_3, PK05781.1_2, PK12147.1_2, PK14563.1,
PK11261.2_5, PK10003.2, PK19630.1, PK22014.1_4, PK21090.1_3, PK01970.3_4, PK05613.2, PK28619.1_3, PK09836.1_2, PK21887.1, PK24160.1_3, PK23864.1_4, PK20691.1_5, PK09477.1_4, PK13754.1_3, PK21467.1_2, PK24456.1_2, PK07542.2_3, PK27157.1_3, PK10534.1_2, PK22109.1_4, PK12249.1_2, PK23299.1_41, PK04040.1, PK05238.1_3,
PK19521.1_3, PK17916.1, PK05272.1_3, PK00804.1_2, PK11973.1, PK14119.1_2, PK27070.1_253, PK12058.1, PK10306.1, PK29431.1, PK25551.1_3, PK02193.1, PK26996.1_3, PK18664.1, PK13520.1, PK26816.1, PK06492.1, PK09295.1_3, PK00314.1_2, PK12772.2, PK09235.1_3, PK09952.3_2, PK27070.1_515, PK18820.2, PK27070.1_393,
PK14086.2, PK07115.1, PK05364.1_2, PK12302.1_6, PK29013.1, PK02498.1_2, PK27070.1_265, PK19445.1_2, PK21122.1, PK14827.1, PK25357.2, PK23448.2, PK13136.1, PK25144.1, PK01711.1_5, PK14318.3, PK02817.1_3, PK19239.1, PK27070.1_81, PK29069.1, PK09894.1, PK28392.1, PK16897.3_2, PK16444.1, PK29082.1,
PK20243.1, PK26234.1_4, PK14195.1_3, PK10128.1, PK08596.1, PK15268.1_4, PK05219.1, PK27070.1_26, PK04148.1, PK20985.1, PK05180.1, PK13747.2_2, PK03305.1_4, PK22663.1, PK03200.2_4, PK08107.2, PK11942.1_2, PK16832.1_2, PK28348.1, PK20895.1, PK26032.1, PK09537.1, PK15842.1, PK11171.1_2, PK05421.1_5,
PK00892.1, PK23766.1_4, PK23370.1, PK11801.3_5, PK07976.2_2, PK17582.2_4, PK16299.1_358, PK22658.1_2, PK27450.2, PK27070.1_179, PK16469.1, PK00408.3, PK05171.1_2, PK21245.2_4, PK27070.1_360, PK11746.1_3, PK25862.1, PK08321.1_2, PK21088.1_2, PK27070.1_570, PK20923.1, PK23571.1_4, PK04731.1, PK04847.1_3, PK12443.1_2,
PK28076.1_2, PK04518.1, PK25612.1, PK26670.1_4, PK27070.1_613, PK12707.3, PK23144.1, PK14947.1_3, PK12102.1, PK21817.1, PK19252.1, PK08537.2, PK17455.1, PK09993.2, PK26753.1, PK15515.1_2, PK27119.1_3, PK27070.1_525, PK14473.3, PK14044.1, PK02488.1_3, PK05533.2_2, PK12909.1_3, PK04336.3_2, PK20858.1_2,
PK08927.1, PK10459.1_5, PK13770.1, PK13877.1, PK00653.1, PK15159.1_3, PK06950.1, PK08791.1_2, PK17217.1, PK10788.1_3, PK13683.1, PK18849.1, PK00011.1, PK17853.2, PK19592.1_3, PK04296.1_4, PK12639.2_2, PK04965.1, PK24941.1_3, PK21213.1, PK06195.1, PK27070.1_309, PK00069.4_3, PK06209.1_2, PK21781.1_3,
PK10855.1, PK26223.1_2, PK27070.1_203, PK05631.1_2, PK27418.1_2, PK15780.2, PK08136.1, PK29318.1_2, PK19286.1, PK16588.1, PK06701.1, PK07137.1, PK25069.1, PK14089.1, PK00907.1, PK16196.1_2, PK18903.1_7, PK23536.1, PK29834.1, PK01586.4, PK22632.2, PK09491.1_2, PK05004.1_4, PK15863.1_2, PK28559.1,
PK06220.1_2, PK07076.1, PK11650.1, PK15964.1_4, PK01657.6, PK18488.1, PK02522.1_2, PK08340.1_4, PK16352.2, PK29188.1_2, PK17537.1_2, PK24772.1, PK04226.1, PK13490.2_3, PK03765.1, PK12305.1_2, PK09043.1_2, PK13161.1, PK17956.1_2, PK16335.1, PK14407.1_3, PK08809.1, PK16299.1_3, PK24570.1_2, PK26109.1_15,
PK05528.3_2, PK01325.2_2, PK19173.3_61, PK04829.1_2, PK19783.1_2, PK19092.1, PK02987.2_187, PK11030.2_2, PK25914.1_2, PK14077.1, PK02226.1_2, PK29196.1, PK08516.1_3, PK17539.3, PK07292.1, PK06341.1, PK20786.2, PK08756.1_2, PK10211.1, PK09358.2, PK08332.1, PK27100.1_2, PK11396.1, PK26861.1, PK11767.1_2,
PK24810.1_2, PK00315.2_2, PK17324.1, PK27070.1_301, PK04603.1, PK02438.1, PK24060.1_2, PK11657.1_3, PK09876.1, PK29456.1_2, PK27937.1_2, PK09740.2_3, PK27284.1, PK16888.3, PK13533.1, PK16057.1, PK14566.2_2, PK05824.1, PK27070.1_122, PK02421.2, PK04669.1, PK27070.1_111, PK10935.4_5, PK10077.1_2, PK07969.1_2,
PK00297.1, PK26401.1, PK11414.1_2, PK08430.1_2, PK11994.1, PK13891.1, PK12001.1_3, PK23194.1_2, PK27776.1, PK16022.1, PK14790.1_2, PK15873.1_2, PK02187.1, PK17857.1_3, PK10199.4, PK18145.1_3, PK09449.1, PK18958.1, PK15191.1, PK06888.1_3, PK01520.1, PK02465.1, PK17256.1, PK03100.1_3, PK13595.1,
PK18295.1, PK21011.2, PK04694.1_2, PK19099.1_3, PK24563.1, PK27070.1_544, PK27961.1, PK27070.1_559, PK07885.1, PK07016.1, PK10111.2, PK15266.1, PK06425.1_3, PK24226.1_2, PK14266.1, PK28688.1_2, PK24674.1_5, PK06064.1_5, PK20109.1_3, PK17008.1, PK12292.1_4, PK14117.1_2, PK10338.1, PK17502.2_3, PK02288.1,
PK06517.1_4, PK09326.2_3, PK18795.1, PK28164.1_2, PK09337.2_2, PK03415.1, PK14268.1, PK00092.1, PK12172.1, PK17849.1_3, PK07651.3, PK03916.3, PK03692.1, PK18478.1, PK05054.2_2, PK16897.15_2, PK04884.1_2, PK27294.1_4, PK05297.1, PK21082.1, PK03736.2_2, PK01924.1_2, PK18434.1_4, PK09855.1_2, PK23167.1,
PK27070.1_23, PK28988.1, PK27070.1_150, PK14931.1_2, PK12048.2, PK04903.1, PK09529.1_3, PK02856.2, PK09832.1, PK16956.1_4, PK26864.1, PK04501.2, PK17010.1, PK27070.1_146, PK23014.1_4, PK09354.1_2, PK22067.2, PK27070.1_336, PK03297.1, PK20206.1, PK05040.1, PK19638.1, PK00266.1, PK28027.1, PK03026.1,
PK00077.1_2, PK09190.1, PK09153.1_3, PK18878.1, PK22216.1_2, PK20256.1, PK16374.1, PK21057.1, PK18978.1, PK26266.1_2, PK02718.1_3, PK15136.1, PK07488.1_3, PK20597.1_3, PK22952.1_2, PK22924.1_3, PK11240.2, PK27070.1_480, PK19353.1, PK15491.1_6, PK21925.1, PK08661.1, PK20464.1_2, PK24674.1_2, PK17214.1_3,
PK16230.1, PK14933.1_2, PK02879.2, PK11516.1_2, PK25971.1_6, PK01122.1_2, PK27070.1_339, PK04018.1, PK14727.1, PK24833.1, PK10111.1, PK07894.1_5, PK26442.1, PK15571.1, PK10714.1, PK18749.1_2, PK14413.1, PK09740.2, PK09917.1, PK02703.1_2, PK23063.1_2, PK19296.2, PK13221.1, PK11727.1_2, PK11825.1,
PK28636.1_3, PK28889.1, PK01113.1_2, PK27288.1, PK06752.1_3, PK27070.1_208, PK22560.1, PK23389.1_3, PK08256.1_3, PK22680.1_2, PK03898.1, PK02449.1_3, PK17178.1, PK13707.1, PK12581.1, PK02684.3, PK03931.1, PK21371.1, PK22244.1_2, PK28418.1_11, PK17069.1_2, PK12825.1_2, PK06930.2_3, PK16962.1_3, PK27070.1_4,
PK20610.1_2, PK08074.3, PK10131.1, PK02987.2_105, PK18242.1_2, PK14488.1, PK18587.1_12, PK15417.1, PK27070.1_484, PK25130.1, PK01441.1, PK19149.1_2, PK00155.1_4, PK02642.2, PK06808.2_2, PK09195.1, PK27070.1_124, PK10979.1_2, PK18838.1_4, PK26355.1, PK07189.1_3, PK14855.1, PK05248.1_2, PK20666.2_2, PK10111.1_2,
PK21218.1, PK12167.1_3, PK19724.1_2, PK17369.1_55, PK06035.2, PK28158.1, PK29454.1_4, PK05962.1_2, PK04904.1_2, PK27070.1_378, PK03223.1, PK18360.1_2, PK27998.1, PK05238.1_2, PK17720.1, PK10100.1_3, PK16772.12, PK05148.1_2, PK21738.1, PK09255.1_3, PK22275.1, PK15810.2, PK27070.1_424, PK21590.1_2, PK17025.1_5,
PK04026.1_2, PK18533.1_2, PK27070.1_620, PK15430.1, PK14023.1, PK15021.1, PK18168.1_2, PK01749.1, PK20037.1, PK28483.1_5, PK11416.1, PK22644.2, PK29337.1_2, PK23226.1, PK02735.1_7, PK28192.1_2, PK19867.1, PK09317.2_3, PK15017.5, PK20089.1, PK05687.1, PK15744.1_3, PK03202.1, PK09710.1, PK10190.1,
PK04658.1_4, PK01144.1, PK18856.1, PK01057.1, PK29559.1, PK26096.1, PK01080.1_2, PK22278.1_2, PK21657.1, PK12772.1_2, PK03654.1, PK18411.1_2, PK23105.1_3, PK17062.2_2, PK09874.1_2, PK10836.10, PK02569.1_2, PK18797.3_3, PK15256.1_2, PK09127.1, PK16200.1_4, PK16299.1_239, PK19677.1, PK27070.1_522, PK04751.1,
PK27602.1_2, PK03189.1, PK16178.1_2, PK06803.1_6, PK05440.1_4, PK24734.1_4, PK01596.1, PK20435.1_2, PK17190.1_3, PK12796.3_2, PK04637.2_2, PK12995.1, PK12740.1_2, PK27070.1_595, PK07231.1_5, PK20750.1, PK28317.1, PK00520.1, PK14462.1, PK00950.1_2, PK18797.2_3, PK19016.2, PK17299.1_6, PK24714.1, PK21134.1,
PK14318.1, PK12878.1_2, PK28164.1_3, PK26702.1_2, PK20081.1_3, PK16177.1_2, PK00267.1, PK20979.1_3, PK17339.1_2, PK29272.1, PK01080.1, PK24930.1, PK14594.1, PK01297.1_3, PK07332.1_3, PK07581.2, PK16596.1, PK08793.2_2, PK19735.1_2, PK29622.1_3, PK18656.1, PK11277.1, PK02987.2_117, PK16778.1_3, PK22056.1_5,
PK10171.5, PK17534.1, PK20872.1, PK12680.1_2, PK15851.1, PK00415.1_2, PK02987.4_236, PK17225.1, PK14078.1, PK22347.1, PK04475.1, PK16727.3_3, PK10712.17, PK16772.12_3, PK21011.1_5, PK15244.1_2, PK06818.1, PK04859.2_2, PK03689.2, PK05682.2, PK01896.2_2, PK29173.1, PK27070.1_458, PK13955.1_2, PK25726.1,
PK03307.2_4, PK13350.1_10, PK26196.1, PK01389.1_2, PK07688.1, PK19243.2, PK02677.1_32, PK00033.1, PK06696.1_2, PK24739.1, PK00592.1_3, PK01494.1, PK26352.1_2, PK26109.1_3, PK28467.1, PK11860.1_6, PK23516.1, PK03754.1, PK25554.1, PK02510.13, PK14506.1_3, PK03696.1_2, PK24266.1, PK02437.1, PK13833.1,
PK04750.2, PK26794.1_2, PK20475.2, PK05637.1, PK24478.1_2, PK01832.1, PK03374.2, PK13954.2, PK26718.1, PK11988.1_2, PK20834.2, PK05003.5_2, PK10872.1, PK25468.1_2, PK21523.1, PK14502.1_5, PK14904.1_2, PK11459.1_2, PK26809.1, PK26109.1, PK12562.1_4, PK20547.1, PK18330.1_2, PK16852.2_2, PK28418.1_15,
PK16299.1_8, PK08434.2, PK08785.1_2, PK27070.1_174, PK18356.1_2, PK11070.2_4, PK08086.1, PK11691.1_3, PK28015.1, PK08487.1_3, PK08735.1, PK18043.1, PK21506.1, PK05238.1, PK03894.1_2, PK17086.1, PK01613.1, PK25311.1_2, PK11469.1, PK07867.1_3, PK26871.1, PK27204.1, PK17589.1_2, PK21660.1, PK16440.1,
PK18057.2, PK17369.1_34, PK23864.1_3, PK09720.2_3, PK24034.1_3, PK25274.1, PK23792.1_3, PK20089.1_2, PK05054.1, PK04275.3_2, PK17376.1, PK00260.1_110, PK20840.1_4, PK16015.1_2, PK06734.1, PK03913.1_4, PK18131.2_2, PK02103.1_2, PK04857.1, PK13260.1_2, PK15642.1_5, PK25218.1_2, PK27510.1, PK27414.1_3, PK03107.1_2,
PK13386.1, PK11537.2_2, PK01429.2, PK22208.1_2, PK22033.1, PK01204.1, PK11842.1_5, PK21420.1_3, PK09778.1_3, PK21259.2_2, PK19527.1_2, PK27498.1_2, PK06930.1_2, PK13952.1_4, PK21235.1_2, PK27070.1_263, PK26709.1, PK22179.1, PK12296.1, PK29447.1_2, PK07011.1_2, PK06182.1, PK22848.1_4, PK22447.2, PK04346.1,
PK15907.1, PK00555.2_2, PK06765.1_2, PK19826.1_4, PK10139.1, PK27675.1_2, PK06074.1_4, PK19140.1_2, PK08126.1_2, PK05626.1, PK06275.3_2, PK02928.1, PK29565.1, PK03282.2, PK19544.1_4, PK08643.1, PK00162.1, PK06889.1, PK16359.2_2, PK06214.1_2, PK27070.1_291, PK23102.1, PK10266.1, PK12048.2_5, PK06945.1,
PK01737.1_2, PK05717.1, PK27951.1, PK29493.1_2, PK05866.2_2, PK15716.1, PK04986.1_4, PK02677.2_12, PK12718.1, PK03493.1_3, PK15834.2_3, PK19550.2, PK28300.1, PK15443.1_2, PK17161.1_3, PK29133.1, PK29029.1, PK06907.1, PK29723.1_3, PK18050.1, PK06065.1, PK12505.1_2, PK02503.1, PK12268.1, PK16448.1_3,
PK15655.1, PK25637.2_2, PK16445.1_2, PK04825.1, PK15386.1_10, PK03030.1_2, PK02677.1_193, PK08044.1_3, PK06007.2, PK27070.1_359, PK02220.1_2, PK24511.1_4, PK28479.1_2, PK14180.1_2, PK04909.1, PK26220.1_2, PK27252.1_2, PK27070.1_427, PK20953.1, PK03008.1, PK23862.1_2, PK25885.1_2, PK07885.1_2, PK28998.1, PK13577.1_3,
PK03527.1_4, PK01171.7, PK14781.2_3, PK29261.1_3, PK06575.1, PK26906.1, PK22994.1, PK08328.1, PK12900.1, PK02234.2_2, PK18018.3_2, PK10073.3, PK03100.2_2, PK16647.1_3, PK12233.1_2, PK04490.1_2, PK28163.1, PK00019.2, PK19904.1_2, PK08144.3_3, PK05843.4_3, PK01256.1_2, PK28269.1, PK19289.1, PK11771.2_4,
PK23862.1, PK01297.2_3, PK14901.1, PK15462.2, PK03669.1, PK21427.1_2, PK14175.1_5, PK20859.1, PK17442.1, PK18198.2_3, PK12477.1_3, PK11617.2_3, PK00255.2_2, PK16615.1_2, PK17912.1_2, PK18593.1_2, PK01023.3_5, PK14277.1, PK19879.1, PK27070.1_395, PK11043.2, PK10517.1_2, PK17760.2, PK24273.1, PK24712.1,
PK05654.3_3, PK02084.1, PK26723.1, PK20300.1, PK17832.1_4, PK29054.1, PK16754.1_2, PK04088.1_3, PK24570.1, PK05202.4, PK24365.1, PK04137.1, PK04256.1_5, PK21296.1, PK10804.1_2, PK27070.1_199, PK06194.1_2, PK23092.1, PK24979.1_4, PK04554.1_2, PK06693.1_5, PK01248.2, PK21552.1, PK15771.1, PK28097.1_2,
PK01981.1_3, PK03100.1_2, PK17935.1, PK29194.1, PK18341.1_3, PK26129.1_2, PK03886.1, PK05003.2_2, PK03929.1, PK01023.3_6, PK04998.1, PK08706.1_2, PK12112.16, PK00039.1_3, PK02541.2_4, PK02923.1, PK15228.1, PK27070.1_165, PK14787.1, PK18992.1, PK10899.1_3, PK00263.1_2, PK09337.1_2, PK22585.1_2, PK05773.1_2,
PK07327.1_5, PK15608.1_2, PK03736.1_2, PK11039.1_3, PK20045.1, PK05577.1_4, PK16599.1, PK02497.2_2, PK12898.1, PK18634.1_2, PK20348.1_3, PK07978.2, PK18785.1_2, PK14166.1, PK02677.1_2, PK06284.1_4, PK07361.1_3, PK20162.1, PK16343.1, PK18596.1, PK21177.2, PK03232.1, PK19368.1, PK11908.3_2, PK01721.1_2,
PK16323.1_4, PK12815.1_2, PK03836.1_3, PK09436.1, PK24585.1_3, PK12843.1_2, PK01896.1, PK26479.1, PK12528.1, PK24042.2, PK05336.1, PK29407.1, PK00552.1_2, PK13767.1, PK15331.1, PK11676.1, PK10912.2_2, PK14706.1, PK29215.1, PK11535.1, PK11495.1_2, PK23982.3, PK10836.23_2, PK08079.1, PK27896.1,
PK19929.6, PK11786.1, PK14002.1, PK27070.1_440, PK12572.2_2, PK10499.1, PK11091.1, PK23963.8, PK07531.3_2, PK13314.1, PK22830.1, PK24910.1_2, PK11066.1_2, PK01726.1_2, PK18067.1_3, PK18131.2, PK02019.2, PK00117.1, PK23735.1, PK02306.2, PK10443.2, PK12676.2_3, PK24348.1, PK13535.1, PK05863.1,
PK22028.1, PK17262.1, PK02524.1_2, PK22512.1_2, PK21237.1_3, PK12671.2_2, PK21449.3_3, PK12844.1, PK00335.1_3, PK01713.1, PK25001.1, PK17898.2_3, PK24637.1_2, PK15584.1_3, PK13125.1, PK00899.2, PK25525.1_2, PK27070.1_520, PK21818.1_4, PK01530.1, PK06184.1, PK11018.1_34, PK06275.1, PK26247.1, PK01480.1_3,
PK03019.1, PK25271.1_2, PK05955.1_5, PK27070.1_418, PK11938.1_4, PK25798.1, PK22945.1_2, PK27070.1_120, PK06387.1_4, PK16970.1, PK01970.3_13, PK04308.1, PK28332.1_2, PK09338.1, PK18014.1, PK20548.1_2, PK15886.1_2, PK12818.2_3, PK12910.1, PK08066.1_3, PK02716.1, PK29518.3_2, PK03307.3_2, PK23287.2, PK13602.1,
PK09570.1, PK27070.1_468, PK14726.1, PK05754.1_2, PK04212.1_2, PK00292.1, PK28557.2_3, PK11310.1_4, PK28996.1_2, PK13316.1_3, PK12818.17_6, PK22937.1, PK26495.1, PK08840.1_3, PK07615.2_2, PK09455.1_3, PK16894.1, PK20537.1_3, PK14203.1_2, PK15618.1, PK03401.1, PK08345.1_2, PK22596.1_2, PK24648.1, PK01397.1,
PK22733.1_2, PK21819.1_2, PK12580.1, PK07857.1_2, PK18697.1, PK28767.1_5, PK29130.1, PK21188.1, PK03511.6, PK10594.1, PK03401.1_2, PK26958.1, PK05262.1_2, PK22476.1, PK14487.1, PK04636.1, PK09358.1_2, PK06910.1, PK03096.1_3, PK01590.2, PK04719.1, PK16906.3, PK18649.1, PK13608.1_2, PK26993.1,
PK03511.3, PK27228.1, PK27070.1_381, PK17062.2, PK00989.1_2, PK01850.2, PK05791.1, PK07981.1_2, PK10398.1_2, PK11334.1, PK20251.1, PK12909.2_4, PK26171.2_2, PK08468.1_2, PK00574.1_2, PK25910.1_2, PK11118.1, PK24750.1_3, PK02282.2_2, PK15843.1, PK11309.1_2, PK14045.1, PK26214.1, PK07707.1, PK29799.1_3,
PK00460.1, PK03744.4, PK10258.1, PK09793.1, PK13306.1_2, PK14831.1_2, PK22185.1_4, PK11262.2, PK12959.1_2, PK16291.1_2, PK28578.1, PK07784.2, PK27787.1_3, PK12215.1_2, PK17366.1_2, PK13548.1_5, PK19788.1, PK24906.1, PK15101.1_2, PK07354.1, PK09547.2_2, PK24746.1_4, PK00254.1_2, PK07180.1, PK01061.2_2,
PK27070.1_59, PK07379.1_2, PK18131.1_2, PK11881.1_2, PK05094.2_5, PK27893.1_2, PK24184.1, PK23646.1, PK24625.1, PK11590.1_3, PK14566.3, PK20173.5_4, PK15047.1_2, PK27070.1_6, PK19423.1, PK10103.4_2, PK24558.1, PK00087.1, PK04688.1_2, PK28358.1_3, PK09331.1_2, PK11102.1_2, PK14599.1_2, PK12066.1, PK27070.1_286,
PK16876.1_2, PK02052.3_5, PK25653.1, PK08678.1, PK13339.1_5, PK21294.1, PK17879.1, PK27070.1_106, PK12717.1_3, PK12610.1, PK26152.1, PK29280.1, PK08107.1, PK01158.1, PK09420.1, PK09846.1_4, PK07243.1, PK05408.1_2, PK13910.1, PK10508.1, PK27070.1_311, PK22907.1, PK17996.1_4, PK06011.3_2, PK09440.1_2,
PK28468.1, PK08460.3, PK08908.2_2, PK19032.1, PK09537.1_2, PK25409.1, PK24831.1_2, PK10081.1, PK06450.1, PK02954.1_2, PK08498.1_2, PK07971.1, PK15851.1_2, PK07991.1, PK07423.1_2, PK16107.1, PK17716.1, PK08981.1_2, PK28728.1_2, PK19148.1, PK03576.1, PK13031.1, PK05106.1, PK04531.1_5, PK18002.1,
PK12368.1, PK29775.1, PK12717.1_2, PK08919.1, PK17569.1_2, PK21915.2_2, PK14672.1_2, PK25336.1, PK25953.1_3, PK13108.1_2, PK27007.1, PK20830.1_2, PK02677.2_156, PK16345.1, PK15094.1, PK05618.1, PK12461.1, PK02251.1, PK27317.1, PK27349.1_3, PK16234.1, PK01956.1, PK19457.1_2, PK23684.1_2, PK28499.1_2,
PK23059.1_3, PK18733.1, PK27070.1_387, PK22983.1_2, PK05344.3_2, PK24107.1_2, PK27070.1_181, PK28332.1, PK05512.1_4, PK00902.2_3, PK06745.1, PK01239.1, PK26699.1, PK01561.1, PK26605.1, PK16299.1_264, PK27070.1_270, PK04365.1_4, PK29520.1, PK12027.1_2, PK09518.1, PK23613.1, PK10443.1_3, PK05225.2_3, PK23299.1_10,
PK28800.1_2, PK19630.1_2, PK01295.1_4, PK16512.1_2, PK00333.1, PK01738.2_6, PK01301.1, PK16612.1_2, PK11601.2, PK26153.1, PK02069.2_5, PK19189.1_3, PK06191.1, PK00527.1, PK09461.1_5, PK19669.1, PK19929.2_2, PK02368.1_3, PK16417.1_2, PK20830.1_3, PK14117.1_3, PK00841.1, PK12971.3_2, PK11069.1_2, PK09967.1,
PK10932.1, PK03057.1, PK17315.1, PK11416.1_2, PK03944.2_2, PK20292.1, PK24719.1_3, PK24025.2, PK29235.1, PK20945.1, PK06693.1, PK06977.1, PK09178.2_2, PK23166.1, PK17611.1, PK29202.1, PK24128.1, PK27095.1, PK22015.1, PK16117.1_3, PK15849.2, PK13020.3, PK15351.2, PK09599.1_3, PK04404.2,
PK19325.1, PK27070.1_13, PK27070.1_30, PK29839.1_3, PK01172.2, PK14308.1, PK25992.1, PK11793.1, PK20185.1_2, PK00039.3, PK06286.2_2, PK02271.1_4, PK20747.1, PK08686.1, PK19389.1_6, PK26523.1_3, PK02530.2_4, PK05524.1, PK16513.1, PK09585.1_2, PK07763.1, PK21653.1_5, PK13260.1_3, PK07637.1_2, PK03633.1,
PK11193.1, PK04485.1, PK29012.1, PK26188.1, PK29214.1_5, PK11146.1, PK00338.1_3, PK23770.1, PK27366.1_4, PK01229.1, PK26586.1, PK00056.1_5, PK13240.1_2, PK24484.1_2, PK07607.1_3, PK00217.2, PK18504.2, PK03944.2_3, PK27070.1_242, PK13585.1_4, PK29509.1_2, PK10832.2, PK02936.1_2, PK05880.1_2, PK03365.1,
PK12456.2, PK07079.1_4, PK13432.1, PK03630.1_3, PK08110.1_2, PK23874.1, PK22037.1, PK03058.1_10, PK05813.1_3, PK12434.1, PK26096.1_2, PK20209.1_3, PK03254.2_2, PK19191.1, PK04263.1_3, PK28598.1_4, PK13499.1, PK29830.1_2, PK06739.2, PK01206.1, PK10579.1_2, PK04256.3, PK27118.1_2, PK20992.1, PK24263.2_2,
PK03177.2, PK29683.1, PK12670.1_4, PK03141.4_2, PK02707.1_3, PK18685.4, PK16532.1, PK14413.1_2, PK13446.1_4, PK14633.1_5, PK22649.1, PK16090.1_2, PK29032.1_3, PK26455.1, PK14417.1, PK01970.1_4, PK23925.2, PK01619.1_2, PK01417.1_7, PK10379.1, PK17145.1_4, PK23191.1_2, PK07505.2_2, PK27357.1, PK05672.1
